Pathway: Cationic antimicrobial peptide (CAMP) resistance - Chlamydia muridarum Nigg
KEGG pathway cmu01503
Organism: Chlamydia muridarum Nigg (Prokaryotes > Bacteria > Chlamydiota > Chlamydia)
Genes are placed on KEGG's reference pathway by orthology. The organism may not use every step.
Class: Human Diseases > Drug resistance: antimicrobial

Interactions and regulation (reference wiring, genes placed by orthology):
  lpxA activates KDO2-lipid A.

Genes:
  lpxA (TC_0818): acyl-(acyl-carrier-protein)--UDP-N-acetylglucosamine o-acyltransferase [K00677; EC 2.3.1.129]
  TC_0539: N-acetylmuramoyl-L-alanine amidase, putative [K01448; EC 3.5.1.28]
  htrA (TC_0210): serine protease, HtrA\/DegQ\/DegS family [K04771; EC 3.4.21.107]
